Citric Acid Cycle in Mycobacterium chlorophenolicum DSM 43826
Subsystem of EMBL GEMs Mycobacterium chlorophenolicum DSM 43826, a genome-scale metabolic model of Mycobacterium chlorophenolicum DSM 43826. It holds 14 reactions and 20 genes.
The model file names no subsystems; reactions are grouped by the subsystem or pathway that their identifiers have in BiGG, VMH, KEGG or MetaCyc, so a group may be only a fragment of its pathway.

- CoA + S Succinyldihydrolipoamide → Succinyl-CoA + Dihydrolipoamide in the cytosol. Oxoglutarate dehydrogenase (dihydrolipoamide S-succinyltransferase) (EC 2.3.1.61), encoded by WP_048468826.1.
- ATP + CoA + Succinate ⇌ ADP + Phosphate + Succinyl-CoA in the cytosol. Succinyl-CoA synthetase (ADP-forming) (EC 6.2.1.5), encoded by WP_048473792.1 and WP_048473793.1.
- 2-Demethylmenaquinol 8 + Fumarate → 2-Demethylmenaquinone 8 + Succinate in the cytosol. Fumarate reductase (EC 1.3.99.1), encoded by (WP_048469452.1 and WP_048471551.1 and WP_048471552.1 and WP_082168975.1) or (WP_048469453.1 and WP_048471551.1 and WP_048471552.1 and WP_082168975.1) or (WP_048471550.1 and WP_048471551.1 and WP_048471552.1 and WP_082168975.1).
- Fumarate + H2O ⇌ L-Malate in the cytosol. Fumarase (EC 4.2.1.2), encoded by WP_048473636.1.
- L-Malate + NAD+ ⇌ H+ + NADH + Oxaloacetate in the cytosol. Malate dehydrogenase (EC 1.1.1.37), encoded by WP_048471112.1 or WP_048471925.1.
- Acetyl-CoA + H2O + Oxaloacetate → Citrate + CoA + H+ in the cytosol. Citrate synthase (EC 2.3.3.3), encoded by WP_048473899.1 or WP_082162274.1.
- Citrate ⇌ Isocitrate in the cytosol. Aconitase (EC 4.2.1.3), encoded by WP_048469669.1.
- Isocitrate + NADP+ ⇌ 2-Oxoglutarate + CO2 + NADPH in the cytosol. Isocitrate dehydrogenase (NADP) (EC 1.1.1.42), encoded by WP_048469337.1.
- 2-Oxoglutarate + H+ → CO2 + Succinic semialdehyde in the cytosol. 2 oxoglutarate decarboxylase (EC 4.1.1.71), encoded by WP_048473502.1.
- Citrate → Acetate + Oxaloacetate in the cytosol. Citrate lyase (EC 4.1.3.6), encoded by WP_048473202.1.
- L-Malate + Ubiquinone-8 → Oxaloacetate + Ubiquinol-8 in the cytosol. Malate dehydrogenase (ubiquinone 8 as acceptor), encoded by WP_048469992.1.
- L-Malate + Menaquinone 8 → Menaquinol 8 + Oxaloacetate in the cytosol. Malate dehydrogenase (menaquinone 8 as acceptor), encoded by WP_048469992.1.
- Fumarate + Menaquinol 8 → Menaquinone 8 + Succinate in the cytosol. Fumarate reductase, encoded by (WP_048469452.1 and WP_048471551.1 and WP_048471552.1 and WP_082168975.1) or (WP_048469453.1 and WP_048471551.1 and WP_048471552.1 and WP_082168975.1) or (WP_048471550.1 and WP_048471551.1 and WP_048471552.1 and WP_082168975.1).
- FADH2 + Fumarate → FAD + Succinate in the cytosol. Succinate dehydrogenase (EC 1.3.5.1), encoded by WP_048471512.1 or (WP_048469452.1 and WP_048471551.1 and WP_048471552.1 and WP_082168975.1) or (WP_048469453.1 and WP_048471551.1 and WP_048471552.1 and WP_082168975.1) or (WP_048471550.1 and WP_048471551.1 and WP_048471552.1 and WP_082168975.1).